# Pentose phosphate pathway - Pseudomonas alabamensis USDA-ARS-USMARC-56711
KEGG pathway pass00030
Organism: Pseudomonas alabamensis USDA-ARS-USMARC-56711
Projected from a reference pathway through KEGG orthologs, so not all of it need apply to this organism.
Only part of this genome's gene assignments is listed here.
Class: Metabolism > Carbohydrate metabolism

The pentose phosphate pathway is a process of glucose turnover that produces NADPH as reducing equivalents and pentoses as essential parts of nucleotides. There are two different phases in the pathway. One is irreversible oxidative phase in which glucose-6P is converted to ribulose-5P by oxidative decarboxylation, and NADPH is generated. The other is reversible non-oxidative phase in which phosphorylated sugars are interconverted to generate xylulose-5P, ribulose-5P, and ribose-5P. Phosphoribosyl pyrophosphate (PRPP) formed from ribose-5P is an activated compound used in the biosynthesis of histidine and purine/pyrimidine nucleotides. This pathway map also shows the Entner-Doudoroff pathway where 6-P-gluconate is dehydrated and then cleaved into pyruvate and glyceraldehyde-3P.

## Reactions
D-Glucono-1,5-lactone => D-Gluconic acid. D-Glucono-1,5-lactone + H2O <=> D-Gluconic acid (R01519, EC 3.1.1.17). Catalysed by gluconolactonase: APT63_10020, APT63_10205.
